# Carotenoid biosynthesis - Listeria seeligeri
KEGG pathway lsg00906
Organism: Listeria seeligeri (Prokaryotes > Bacteria > Bacilli > Listeria)
Projected from a reference pathway through KEGG orthologs, so not all of it need apply to this organism.
Class: Metabolism > Metabolism of terpenoids and polyketides

## Reactions
* 15-cis-Phytoene => all-trans-Phytofluene. 15-cis-Phytoene + Acceptor <=> all-trans-Phytofluene + Reduced acceptor (R09692, EC 1.3.99.28, 1.3.99.29, 1.3.99.31). Catalysed by phytoene desaturase: lse_0901.
* all-trans-Phytofluene => all-trans-zeta-Carotene. all-trans-Phytofluene + Acceptor <=> all-trans-zeta-Carotene + Reduced acceptor (R04787, EC 1.3.99.28, 1.3.99.29, 1.3.99.31). Catalysed by phytoene desaturase: lse_0901.
* all-trans-zeta-Carotene => all-trans-Neurosporene. all-trans-zeta-Carotene + Reduced acceptor + Oxygen <=> all-trans-Neurosporene + 2 H2O + Acceptor (R04798, EC 1.3.99.26, 1.3.99.28, 1.3.99.31). Catalysed by phytoene desaturase: lse_0901.
* all-trans-Neurosporene => Lycopene. all-trans-Neurosporene + Reduced acceptor + Oxygen <=> Lycopene + Acceptor + 2 H2O (R04800, EC 1.3.99.26, 1.3.99.31). Catalysed by phytoene desaturase: lse_0901.
